Cell cycle organisation > mitosis and meiosis > chromosome segregation > kinetochore proteins > NDC80 outer kinetochore complex > component MUN/SPC24
Lupinus albus, MapMan bin assignment (PLAZA 5.0)

Identifier: 13.3.2.3.2.4
Parent bin: Cell cycle organisation > mitosis and meiosis > chromosome segregation > kinetochore proteins > NDC80 outer kinetochore complex

Genes assigned to this bin (1):
- Lalb_Chr01g0023271
